Organism: Kytococcus schroeteri. Proteins placed by automatic annotation (unreviewed entries).

Sub-pathway: L-histidine from 5-phospho-alpha-D-ribose 1-diphosphate
Step 1 of 9: ATP phosphoribosyltransferase (EC 2.4.2.17). Genes: hisG (CYJ76_08835, A0A2I1P9E5)
  1-(5-phospho-beta-D-ribosyl)-ATP + diphosphate = 5-phospho-alpha-D-ribose 1-diphosphate + ATP [RHEA:18473]
Step 3 of 9: phosphoribosyl-AMP cyclohydrolase (EC 3.5.4.19); phosphoribosyl-ATP diphosphatase (EC 3.6.1.31). Genes: hisI (CYJ76_08805, A0A2I1P9J3)
  1-(5-phospho-beta-D-ribosyl)-5'-AMP + H2O = 1-(5-phospho-beta-D-ribosyl)-5-[(5-phospho-beta-D-ribosylamino)methylideneamino]imidazole-4-carboxamide [RHEA:20049]
  1-(5-phospho-beta-D-ribosyl)-ATP + H2O = 1-(5-phospho-beta-D-ribosyl)-5'-AMP + diphosphate + H(+) [RHEA:22828]
Step 5 of 9: imidazole glycerol-phosphate synthase (EC 4.3.2.10). Genes: hisF (CYJ76_08810, A0A2I1P9I4)
  5-[(5-phospho-1-deoxy-D-ribulos-1-ylimino)methylamino]-1-(5-phospho-beta-D-ribosyl)imidazole-4-carboxamide + L-glutamine = D-erythro-1-(imidazol-4-yl)glycerol 3-phosphate + 5-amino-1-(5-phospho-beta-D-ribosyl)imidazole-4-carboxamide + L-glutamate + H(+) [RHEA:24793]
Step 5 of 9: imidazole glycerol-phosphate synthase (EC 4.3.2.10); glutaminase (EC 3.5.1.2). Genes: hisH (CYJ76_08815, A0A2I1P9K9)
  5-[(5-phospho-1-deoxy-D-ribulos-1-ylimino)methylamino]-1-(5-phospho-beta-D-ribosyl)imidazole-4-carboxamide + L-glutamine = D-erythro-1-(imidazol-4-yl)glycerol 3-phosphate + 5-amino-1-(5-phospho-beta-D-ribosyl)imidazole-4-carboxamide + L-glutamate + H(+) [RHEA:24793]
  L-glutamine + H2O = L-glutamate + NH4(+) [RHEA:15889]
Step 6 of 9: imidazoleglycerol-phosphate dehydratase (EC 4.2.1.19); histidinol-phosphatase (EC 3.1.3.15). Genes: hisB (CYJ76_08820, A0A2I1P9J7)
  D-erythro-1-(imidazol-4-yl)glycerol 3-phosphate = 3-(imidazol-4-yl)-2-oxopropyl phosphate + H2O [RHEA:11040]
  L-histidinol phosphate + H2O = L-histidinol + phosphate [RHEA:14465]
Step 9 of 9: histidinol dehydrogenase (EC 1.1.1.23). Genes: hisD (CYJ76_08830, A0A2I1P9E8)
  L-histidinol + 2 NAD(+) + H2O = L-histidine + 2 NADH + 3 H(+) [RHEA:20641]

Pathway: L-histidine biosynthesis (amino-acid biosynthesis) in Kytococcus schroeteri.
